Clusters of the STRING functional association network
Organism: Cajanus cajan

Mixed, incl. Transcription factor SAC51-like, and Protein of unknown function DUF761, plant: KK1_027375, KK1_024532, KK1_017611, KK1_008454, KK1_021232
Mixed, incl. 2-5 RNA ligase superfamily, and Lipase-like: KK1_044366, KK1_042265, KK1_042268, KK1_041377, KK1_030392, KK1_028606, KK1_027676, KK1_027674, KK1_027610, KK1_027677, KK1_027293, KK1_027131, KK1_004464, KK1_014392, KK1_012625, KK1_013512, KK1_023956, KK1_023939, KK1_008995, KK1_011173, KK1_005411, KK1_007041, KK1_021185
Mixed, incl. 2-5 RNA ligase superfamily, and Domain of unknown function DUF641, plant: KK1_044366, KK1_028606, KK1_027676, KK1_027674, KK1_027610, KK1_027677, KK1_027131, KK1_004464, KK1_014392, KK1_012625, KK1_013512, KK1_023956, KK1_008995, KK1_005411, KK1_007041, KK1_021185
2-5 RNA ligase superfamily, and Proximal/distal axis specification: KK1_044366, KK1_027676, KK1_027674, KK1_014392, KK1_005411
Mixed, incl. Uncharacterized protein At3g49055-like, and Domain of unknown function DUF641, plant: KK1_027677, KK1_004464, KK1_023956, KK1_007041, KK1_021185
Mixed, incl. PAM2-containing protein CID1/CID2, and Trihelix transcription factor ASIL1/2-like: KK1_032299, KK1_031486, KK1_003277, KK1_022577, KK1_005720, KK1_048666
Mixed, incl. Plant lipid transfer protein / seed storage protein / trypsin-alpha amylase inhibitor domain family: KK1_035364, KK1_029332, KK1_023299, KK1_023885, KK1_048070
Mostly uncharacterized, incl. Polyamine binding, and Protein of unknown function (DUF565): KK1_042305, KK1_040451, KK1_039694, KK1_033733, KK1_033131, KK1_031365, KK1_029745, KK1_013983, KK1_015307, KK1_023551, KK1_015971, KK1_017790, KK1_021778, KK1_010922, KK1_005605, KK1_020458, KK1_049888
Mostly uncharacterized, incl. Protein of unknown function (DUF565), and Telomere maintenance in response to DNA damage: KK1_042305, KK1_040451, KK1_033733, KK1_033131, KK1_031365, KK1_029745, KK1_013983, KK1_015971, KK1_021778, KK1_010922, KK1_020458
Mixed, incl. Telomere maintenance in response to DNA damage, and Tetratricopeptide repeat: KK1_033131, KK1_031365, KK1_013983, KK1_015971, KK1_021778, KK1_010922
Mixed, incl. Polyamine binding, and cAMP binding: KK1_039694, KK1_015307, KK1_017790, KK1_005605, KK1_049888
Mixed, incl. CO/COL/TOC1, conserved site, and Transport inhibitor response 1 domain: KK1_045037, KK1_044456, KK1_043594, KK1_042577, KK1_041935, KK1_040592, KK1_039926, KK1_039218, KK1_029593, KK1_027802, KK1_025549, KK1_003136, KK1_004052, KK1_004099, KK1_004181, KK1_015942, KK1_016034, KK1_016878, KK1_017107, KK1_011863, KK1_012700, KK1_009730, KK1_010073, KK1_006540, KK1_019788, KK1_020047, KK1_020046, KK1_020555
Mostly uncharacterized, incl. RNA polymerase I transcription regulator complex, and CorA, cytoplasmic domain: KK1_045037, KK1_043594, KK1_042577, KK1_040592, KK1_039926, KK1_025549, KK1_003136, KK1_004181, KK1_016878, KK1_017107, KK1_011863, KK1_009730, KK1_006540, KK1_019788, KK1_020555
Mixed, incl. RNA polymerase I transcription regulator complex, and CorA, cytoplasmic domain: KK1_045037, KK1_043594, KK1_042577, KK1_040592, KK1_039926, KK1_017107, KK1_011863, KK1_009730, KK1_006540, KK1_019788
Mixed, incl. RNA polymerase I transcription regulator complex, and Hydroxyproline O-arabinosyltransferase activity: KK1_045037, KK1_043594, KK1_040592, KK1_011863, KK1_019788
CO/COL/TOC1, conserved site, and Transport inhibitor response 1 domain: KK1_044456, KK1_039218, KK1_029593, KK1_004052, KK1_015942, KK1_020046
Mixed, incl. Cytochrome c oxidase subunit 5c, and Protein of unknown function DUF4602: KK1_033710, KK1_033677, KK1_030773, KK1_028987, KK1_028634, KK1_026346, KK1_001286, KK1_001888, KK1_002697, KK1_003841, KK1_015446, KK1_016757, KK1_017092, KK1_018230, KK1_018618, KK1_008629, KK1_009368, KK1_010579, KK1_006040
Mixed, incl. Cytochrome c oxidase subunit 5c, and Protein of unknown function DUF4602: KK1_030773, KK1_028634, KK1_001286, KK1_002697, KK1_003841, KK1_015446, KK1_016757, KK1_017092, KK1_018230, KK1_018618, KK1_008629, KK1_009368, KK1_010579, KK1_006040
Mixed, incl. Heat shock protein DnaJ, cysteine-rich domain superfamily, and Leucine-rich repeat, cysteine-containing subtype: KK1_002697, KK1_016757, KK1_018230, KK1_009368, KK1_006040
Cytochrome c oxidase subunit 5c, and Golgi medial cisterna: KK1_030773, KK1_028634, KK1_001286, KK1_017092, KK1_018618
Mixed, incl. Gibberellin regulated protein, and Petal formation-expressed: KK1_045132, KK1_043726, KK1_043291, KK1_043220, KK1_042875, KK1_042837, KK1_041820, KK1_041825, KK1_040784, KK1_040326, KK1_040417, KK1_040192, KK1_039986, KK1_033703, KK1_038866, KK1_038251, KK1_037213, KK1_034277, KK1_033100, KK1_030271, KK1_030201, KK1_029620, KK1_028842, KK1_028650, KK1_028125, KK1_024420, KK1_001203, KK1_001355, KK1_001959, KK1_003287, KK1_004555, KK1_004553, KK1_014172, KK1_022798, KK1_016972, KK1_017300, KK1_017301, KK1_017282, KK1_017426, KK1_018428, KK1_019255, KK1_019564, KK1_013535, KK1_021772, KK1_021922, KK1_021917, KK1_022450, KK1_011152, KK1_004887, KK1_004945, KK1_008023, KK1_020008
Mixed, incl. Gibberellin regulated protein, and Petal formation-expressed: KK1_045132, KK1_043726, KK1_043291, KK1_043220, KK1_042875, KK1_042837, KK1_041820, KK1_041825, KK1_040326, KK1_040417, KK1_033703, KK1_038866, KK1_038251, KK1_037213, KK1_034277, KK1_033100, KK1_030271, KK1_030201, KK1_029620, KK1_028842, KK1_028650, KK1_028125, KK1_024420, KK1_001203, KK1_001355, KK1_001959, KK1_003287, KK1_004555, KK1_004553, KK1_014172, KK1_022798, KK1_016972, KK1_017300, KK1_017301, KK1_017426, KK1_018428, KK1_019255, KK1_013535, KK1_021772, KK1_021922, KK1_021917, KK1_022450, KK1_004887, KK1_004945
Mixed, incl. Gibberellin regulated protein, and Purine nucleoside transmembrane transport: KK1_043726, KK1_043291, KK1_042875, KK1_042837, KK1_041820, KK1_041825, KK1_040417, KK1_033703, KK1_038866, KK1_037213, KK1_033100, KK1_030271, KK1_029620, KK1_028842, KK1_028125, KK1_024420, KK1_001203, KK1_001355, KK1_001959, KK1_003287, KK1_004555, KK1_004553, KK1_014172, KK1_022798, KK1_016972, KK1_017426, KK1_018428, KK1_019255, KK1_013535, KK1_021772, KK1_021922, KK1_021917
Mostly uncharacterized, incl. Petal formation-expressed, and Purine nucleoside transmembrane transport: KK1_043726, KK1_042875, KK1_041820, KK1_040417, KK1_033703, KK1_038866, KK1_037213, KK1_033100, KK1_028842, KK1_028125, KK1_001203, KK1_001355, KK1_001959, KK1_003287, KK1_004555, KK1_004553, KK1_014172, KK1_022798, KK1_018428, KK1_019255, KK1_021772, KK1_021922
Mostly uncharacterized, incl. Ent-kaurenoate oxidase activity, and Glycosyl transferase CAP10 domain: KK1_042875, KK1_041820, KK1_040417, KK1_033703, KK1_037213, KK1_033100, KK1_028842, KK1_028125, KK1_001355, KK1_001959, KK1_003287, KK1_004553, KK1_019255
Mixed, incl. Ent-kaurenoate oxidase activity, and Aluminium activated malate transporter: KK1_042875, KK1_033703, KK1_033100, KK1_001959, KK1_003287, KK1_019255
Mixed, incl. Nucleotide-sugar transporter, and Petal formation-expressed: KK1_043726, KK1_038866, KK1_004555, KK1_022798, KK1_018428
Mixed, incl. Gibberellin regulated protein, and Protein glutamine dumper: KK1_043291, KK1_042837, KK1_030271, KK1_024420, KK1_017426, KK1_021917
Mixed, incl. Petal formation-expressed, and Transcription regulator Fhl1/FHA1: KK1_045132, KK1_043220, KK1_040326, KK1_038251, KK1_034277, KK1_030201, KK1_028650, KK1_017300, KK1_017301, KK1_022450, KK1_004887, KK1_004945
Mixed, incl. Transcription regulator Fhl1/FHA1, and At4g28100-like: KK1_043220, KK1_040326, KK1_038251, KK1_034277, KK1_017301, KK1_022450
Mixed, incl. PLAT/LH2 domain, and Purine nucleoside transmembrane transport: KK1_040784, KK1_039986, KK1_019564, KK1_008023, KK1_020008
Mostly uncharacterized, incl. Aleurone grain, and Regulation of amine transport: KK1_041234, KK1_039076, KK1_037281, KK1_029562, KK1_004554, KK1_014434, KK1_014952, KK1_018189, KK1_019562, KK1_022309, KK1_010103, KK1_006796, KK1_007704
Mixed, incl. Regulation of amine transport, and Protein of unknown function DUF620: KK1_041234, KK1_039076, KK1_037281, KK1_014952, KK1_019562, KK1_006796
Mixed, incl. Regulation of amine transport, and Fasciclin-like arabinogalactan protein, group A: KK1_041516, KK1_039419, KK1_038680, KK1_036276, KK1_030269, KK1_025634, KK1_025020, KK1_024973, KK1_000385, KK1_000838, KK1_001808, KK1_003491, KK1_003706, KK1_004581, KK1_023152, KK1_019179, KK1_022122, KK1_022120, KK1_022137, KK1_022140, KK1_022291, KK1_008289, KK1_010139, KK1_005657, KK1_007184, KK1_007421, KK1_020727
Mixed, incl. Regulation of amine transport, and Gibberellin regulated protein: KK1_041516, KK1_039419, KK1_030269, KK1_025634, KK1_000838, KK1_001808, KK1_003706, KK1_004581, KK1_023152, KK1_019179, KK1_022140, KK1_022291, KK1_010139, KK1_005657, KK1_007184
Mixed, incl. Regulation of amine transport, and Dehydration-responsive element-binding protein 1A-I: KK1_030269, KK1_025634, KK1_000838, KK1_022291, KK1_010139, KK1_005657
Mixed, incl. Regulation of histone exchange, and Regulation of amine transport: KK1_041516, KK1_001808, KK1_003706, KK1_004581, KK1_023152, KK1_022140, KK1_007184
Mixed, incl. Regulation of amine transport, and Fasciclin-like arabinogalactan protein, group A: KK1_036276, KK1_025020, KK1_003491, KK1_022120, KK1_022137, KK1_008289, KK1_007421, KK1_020727
Mixed, incl. Uncharacterized protein At4g22758-like, and Petal formation-expressed: KK1_036056, KK1_033178, KK1_026363, KK1_016947, KK1_017302, KK1_018733, KK1_022138
Mostly uncharacterized, incl. Protein of unknown function DUF1685, and Domain of unknown function DUF641, plant: KK1_006511, KK1_045131, KK1_044788, KK1_044471, KK1_042552, KK1_028656, KK1_028364, KK1_028482, KK1_028114, KK1_026768, KK1_026397, KK1_024232, KK1_002502, KK1_004198, KK1_014528, KK1_023330, KK1_017244, KK1_017298, KK1_017331, KK1_013159, KK1_013402, KK1_023810, KK1_021924, KK1_022484, KK1_005845, KK1_006795, KK1_007936
